Organism: Corynebacterium provencense. Proteins placed by automatic annotation (unreviewed entries).

Sub-pathway: 5-phospho-alpha-D-ribose 1-diphosphate from D-ribose 5-phosphate (route I)
Step 1 of 1: ribose-phosphate diphosphokinase (EC 2.7.6.1). Genes: prs (Csp1_09060, A0A2Z3YSZ3)
  D-ribose 5-phosphate + ATP = 5-phospho-alpha-D-ribose 1-diphosphate + AMP + H(+) [RHEA:15609]

Pathway: 5-phospho-alpha-D-ribose 1-diphosphate biosynthesis (metabolic intermediate biosynthesis) in Corynebacterium provencense.
